Methionine and cysteine metabolism in Brevibacterium senegalense JC43
Subsystem of AGORA2 Brevibacterium senegalense JC43, a genome-scale metabolic model of Brevibacterium senegalense JC43, version 2.01. It holds 18 reactions and 15 genes.

1. Adenosylhomocysteinase, EC 3.3.1.1
   S-Adenosyl-L-homocysteine + H2O <-> Adenosine + L-homocysteine  (cytosol)
   Genes: HGBR_RS09870

2. O-Acetyl-L-homoserine acetate-lyase, EC 2.5.1.49
   O-Acetyl-L-homoserine + Reduced thioredoxin + thiosulfate(2-) <-> Acetate + H+ + L-homocysteine + Sulfite + Oxidized thioredoxin  (cytosol)
   Genes: HGBR_RS02160 or HGBR_RS16690 or HGBR_RS00770

3. cysteine synthase (Thiosulfate), EC 2.5.1.47
   O-Acetyl-L-serine + Reduced thioredoxin + thiosulfate(2-) <-> Acetate + L-cysteine + H+ + Sulfite + Oxidized thioredoxin  (cytosol)
   Genes: HGBR_RS08820

4. Cysteine Desulfhydrase, EC 4.4.1.1
   L-cysteine + H2O -> Hydrogen sulfide + Ammonium + Pyruvate  (cytosol)
   Genes: HGBR_RS12275 or HGBR_RS11875

5. O-acetylhomoserine (thiol)-lyase, EC 2.5.1.49
   O-Acetyl-L-homoserine + Hydrogen sulfide -> Acetate + H+ + L-homocysteine  (cytosol)
   Genes: HGBR_RS02160 or HGBR_RS16690 or HGBR_RS00770

6. Cystathionine Beta-Synthase, EC 4.2.1.22
   L-homocysteine + L-serine -> L-cystathionine + H2O  (cytosol)
   Genes: HGBR_RS11880

7. Cystathionine G-Lyase, EC 4.4.1.1
   L-cystathionine + H2O -> 2-Oxobutanoate + L-cysteine + Ammonium  (cytosol)
   Genes: HGBR_RS11875 or HGBR_RS12275

8. O-Acetyl-L-homoserine succinate-lyase (adding cysteine), EC 2.5.1.48
   O-Acetyl-L-homoserine + L-cysteine -> Acetate + L-cystathionine + H+  (cytosol)
   Genes: HGBR_RS04210

9. cystathionine b-lyase, EC 4.4.1.8
   L-cystathionine + H2O -> L-homocysteine + Ammonium + Pyruvate  (cytosol)
   Genes: HGBR_RS07985

10. O-succinylhomoserine lyase reversible, EC 4.2.99.9
   L-cysteine + O-Succinyl-L-homoserine <-> L-cystathionine + H+ + Succinate  (cytosol)
   Genes: HGBR_RS04210

11. cysteine synthase, EC 2.5.1.47
   O-Acetyl-L-serine + Hydrogen sulfide -> Acetate + L-cysteine + H+  (cytosol)
   Genes: HGBR_RS08820

12. O-succinylhomoserine lyase (H2S), irreversible, EC 4.2.99.9
   Hydrogen sulfide + O-Succinyl-L-homoserine -> H+ + L-homocysteine + Succinate  (cytosol)
   Genes: HGBR_RS00770 or HGBR_RS02160 or HGBR_RS16690

13. L-methionine-S-oxide reductase, reversible, EC 1.8.4.13, 1.8.4.14
   L-Methionine Sulfoxide + Reduced thioredoxin <-> H2O + L-methionine + Oxidized thioredoxin  (cytosol)
   Genes: HGBR_RS11610

14. Methionine Adenosyltransferase, EC 2.5.1.6
   ATP + H2O + L-methionine -> S-Adenosyl-L-methionine + phosphate + Diphosphate  (cytosol)
   Genes: HGBR_RS01195

15. homoserine O-trans-acetylase, EC 2.3.1.31
   Acetyl-CoA + L-homoserine <-> O-Acetyl-L-homoserine + CoA  (cytosol)
   Genes: HGBR_RS00765

16. Serine acetyltransferase (EC 2.3.1.30)
   Acetyl-CoA + L-serine -> O-Acetyl-L-serine + CoA  (cytosol)
   Genes: HGBR_RS08815

17. O-succinylhomoserine lyase (elimination)
   H2O + O-Succinyl-L-homoserine -> 2-Oxobutanoate + H+ + Ammonium + Succinate  (cytosol)
   Genes: HGBR_RS04210

18. L-Serine Ammonia-Lyase Ec:4.3.1.17
   L-serine -> Ammonium + Pyruvate  (cytosol)
   Genes: HGBR_RS06610 and HGBR_RS06610